EMBL GEMs Arthrobacter enclensis NIO 1008: Propanoate metabolism
Organism: Arthrobacter enclensis NIO 1008
3 reactions and 3 genes.
The model file names no subsystems; reactions are grouped by the subsystem or pathway that their identifiers have in BiGG, VMH, KEGG or MetaCyc, so a group may be only a fragment of its pathway.

1. Acetyl-CoA synthase (propionate) (ACS2), EC 6.2.1.17
   ATP + Coenzyme A + Propionate (n-C3:0) → AMP + Propanoyl-CoA + Diphosphate  (cytosol)
   Genes: WP_058266142.1 or WP_058267583.1

2. Propionyl-CoA carboxylase (PPCOAC), EC 6.4.1.3
   ATP + Bicarbonate + Propanoyl-CoA → ADP + H+ + (S)-Methylmalonyl-CoA + Phosphate  (cytosol)

3. (S)-Methylmalonate semialdehyde:NAD+ oxidoreductase (CoA-propanoylating) (MMTSAO), EC 1.2.1.27
   Coenzyme A + Nicotinamide adenine dinucleotide + (S)-Methylmalonate semialdehyde → CO2 + Nicotinamide adenine dinucleotide - reduced + Propanoyl-CoA  (cytosol)
   Genes: WP_058269455.1

Genes: WP_058266142.1, WP_058267583.1, WP_058269455.1